# Protein homeostasis > proteolysis > aspartic-type peptidase activities

Organism: Musa acuminata
Source: MapMan bin assignment (PLAZA 5.0)

Protein homeostasis > proteolysis > aspartic-type peptidase activities > A1-class protease (Pepsin) (80):
Ma00_g00560, Ma00_g02250, Ma00_g02260, Ma01_g00320, Ma01_g02700, Ma01_g02710, Ma01_g02720, Ma01_g12710, Ma01_g17290, Ma01_g21380, Ma02_g00370, Ma02_g05490, Ma02_g18160, Ma02_g19410, Ma03_g02920, Ma03_g02960, Ma03_g03840, Ma03_g03850, Ma03_g03870, Ma03_g03880, Ma03_g03890, Ma03_g10670, Ma03_g11650, Ma03_g17690, Ma03_g19650,
Ma03_g19870, Ma03_g32360, Ma03_g32830, Ma04_g01160, Ma04_g04240, Ma04_g04300, Ma04_g05100, Ma04_g07190, Ma04_g08200, Ma04_g14220, Ma04_g30810, Ma04_g34150, Ma04_g34160, Ma05_g02090, Ma05_g17510, Ma05_g19350, Ma05_g24810, Ma05_g25280, Ma06_g15260, Ma06_g16740, Ma06_g19120, Ma06_g20780, Ma06_g28400, Ma06_g29640, Ma06_g31470,
Ma06_g32280, Ma06_g38160, Ma07_g03990, Ma07_g11690, Ma07_g12430, Ma07_g16690, Ma07_g20220, Ma07_g27010, Ma08_g02730, Ma08_g09300, Ma08_g09390, Ma08_g18180, Ma08_g20220, Ma08_g22740, Ma08_g27680, Ma09_g06020, Ma09_g09430, Ma09_g14840, Ma09_g23260, Ma09_g30280, Ma10_g10340, Ma10_g10350, Ma10_g10970, Ma10_g13840, Ma10_g15290,
Ma10_g15380, Ma10_g25470, Ma10_g30460, Ma10_g31460, Ma11_g04120

Identifier: 19.4.3
Parent bin: Protein homeostasis > proteolysis
Child terms with annotated genes: Protein homeostasis > proteolysis > aspartic-type peptidase activities > A1-class protease (Pepsin) (80)
